Organism: Francisella tularensis sub tularensis SCHU S4, genome GCF_000008985.1 (Gammaproteobacteria); 3 of 6 orthologous groups of one pathway present.

- PpsA, Phosphoenolpyruvate synthase/pyruvate phosphate dikinase (COG0574; EC 2.7.9.1;EC 2.7.9.2): FTT_RS01300 (WP_003021749.1, 877 aa)
  pyruvate + phosphate + ATP = phosphoenolpyruvate + AMP + diphosphate + H(+); pyruvate + ATP + H2O = phosphoenolpyruvate + AMP + phosphate + 2 H(+)
- PckA, Phosphoenolpyruvate carboxykinase, ATP-dependent (COG1866; EC 4.1.1.49): FTT_RS02310 (WP_014367914.1, 528 aa)
  oxaloacetate + ATP = phosphoenolpyruvate + ADP + CO2
- SuhB, Archaeal fructose-1,6-bisphosphatase (COG0483; EC 3.1.3.11): FTT_RS07245 (WP_003016111.1, 262 aa)
  beta-D-fructose 1,6-bisphosphate + H2O = beta-D-fructose 6-phosphate + phosphate
Not found in this genome: PckG (COG1274), Fbp (COG0158), FbpC (COG3855)

Pathway or system: Gluconeogenesis.
